One subsystem of EMBL GEMs Luteimonas huabeiensis HB2, a genome-scale metabolic model of Luteimonas huabeiensis HB2: 122 reactions and 46 genes.
The model file names no subsystems; reactions are grouped by the subsystem or pathway that their identifiers have in BiGG, VMH, KEGG or MetaCyc, so a group may be only a fragment of its pathway.

1. 3-oxoacyl-[acyl-carrier-protein] reductase (n-C4:0), EC 1.1.1.100
   Acetoacetyl-ACP + H+ + NADPH ⇌ (3R)-3-Hydroxyacyl-[acyl-carrier protein] + NADP+  (cytosol)
   Genes: WP_024890062.1 or WP_024890661.1 or WP_024891108.1 or WP_024891698.1

2. 3-hydroxyacyl-[acyl-carrier-protein] dehydratase (n-C4:0), EC 4.2.1.58
   (3R)-3-Hydroxyacyl-[acyl-carrier protein] → But-2-enoyl-[acyl-carrier protein] + H2O  (cytosol)
   Genes: WP_024889231.1 or WP_024890691.1 or WP_024891703.1

3. Enoyl-[acyl-carrier-protein] reductase (NADH) (n-C4:0), EC 2.3.1.-
   But-2-enoyl-[acyl-carrier protein] + H+ + NADH → Butyryl-ACP (n-C4:0ACP) + NAD+  (cytosol)
   Genes: WP_024890068.1

4. 3-oxoacyl-[acyl-carrier-protein] synthase (n-C6:0), EC 2.3.1.86
   Butyryl-ACP (n-C4:0ACP) + H+ + Malonyl-[acyl-carrier protein] → 3-Oxohexanoyl-[acyl-carrier protein] + Acyl carrier protein + CO2  (cytosol)
   Genes: WP_024889232.1 or WP_024890787.1 or WP_024891106.1 or WP_024891790.1 or WP_043690026.1

5. 3-oxoacyl-[acyl-carrier-protein] reductase (n-C6:0), EC 2.3.1.86
   3-Oxohexanoyl-[acyl-carrier protein] + H+ + NADPH ⇌ (R)-3-Hydroxyhexanoyl-[acyl-carrier protein] + NADP+  (cytosol)
   Genes: WP_024890062.1 or WP_024890661.1 or WP_024891108.1 or WP_024891698.1

6. 3-hydroxyacyl-[acyl-carrier-protein] dehydratase (n-C6:0), EC 4.2.1.59
   (R)-3-Hydroxyhexanoyl-[acyl-carrier protein] → H2O + Trans-Hex-2-enoyl-[acyl-carrier protein]  (cytosol)
   Genes: WP_024889231.1 or WP_024890691.1 or WP_024891703.1

7. Enoyl-[acyl-carrier-protein] reductase (NADH) (n-C6:0), EC 2.3.1.-
   H+ + NADH + Trans-Hex-2-enoyl-[acyl-carrier protein] → Hexanoyl-ACP (n-C6:0ACP) + NAD+  (cytosol)
   Genes: WP_024890068.1

8. 3-oxoacyl-[acyl-carrier-protein] synthase (n-C8:0), EC 2.3.1.86
   H+ + Hexanoyl-ACP (n-C6:0ACP) + Malonyl-[acyl-carrier protein] → 3-Oxooctanoyl-[acyl-carrier protein] + Acyl carrier protein + CO2  (cytosol)
   Genes: WP_024889232.1 or WP_024890787.1 or WP_024891106.1 or WP_024891790.1 or WP_043690026.1

9. 3-oxoacyl-[acyl-carrier-protein] reductase (n-C8:0), EC 2.3.1.86
   3-Oxooctanoyl-[acyl-carrier protein] + H+ + NADPH ⇌ (R)-3-Hydroxyoctanoyl-[acyl-carrier protein] + NADP+  (cytosol)
   Genes: WP_024890062.1 or WP_024890661.1 or WP_024891108.1 or WP_024891698.1

10. 3-hydroxyacyl-[acyl-carrier-protein] dehydratase (n-C8:0), EC 4.2.1.59
   (R)-3-Hydroxyoctanoyl-[acyl-carrier protein] → H2O + Trans-Oct-2-enoyl-[acyl-carrier protein]  (cytosol)
   Genes: WP_024889231.1 or WP_024890691.1 or WP_024891703.1

11. Enoyl-[acyl-carrier-protein] reductase (NADH) (n-C8:0), EC 2.3.1.-
   H+ + NADH + Trans-Oct-2-enoyl-[acyl-carrier protein] → NAD+ + Octanoyl-ACP (n-C8:0ACP)  (cytosol)
   Genes: WP_024890068.1

12. 3-oxoacyl-[acyl-carrier-protein] synthase (n-C10:0), EC 2.3.1.86
   H+ + Malonyl-[acyl-carrier protein] + Octanoyl-ACP (n-C8:0ACP) → 3-Oxodecanoyl-[acyl-carrier protein] + Acyl carrier protein + CO2  (cytosol)
   Genes: WP_024889232.1 or WP_024890787.1 or WP_024891106.1 or WP_024891790.1 or WP_043690026.1

13. 3-oxoacyl-[acyl-carrier-protein] reductase (n-C10:0), EC 2.3.1.86
   3-Oxodecanoyl-[acyl-carrier protein] + H+ + NADPH ⇌ (R)-3-Hydroxydecanoyl-[acyl-carrier protein] + NADP+  (cytosol)
   Genes: WP_024890062.1 or WP_024890661.1 or WP_024891108.1 or WP_024891698.1

14. 3-hydroxyacyl-[acyl-carrier-protein] dehydratase (n-C10:0), EC 4.2.1.59
   (R)-3-Hydroxydecanoyl-[acyl-carrier protein] → H2O + Trans-Dec-2-enoyl-[acyl-carrier protein]  (cytosol)
   Genes: WP_024889231.1 or WP_024890691.1 or WP_024891703.1

15. Enoyl-[acyl-carrier-protein] reductase (NADH) (n-C10:0), EC 2.3.1.-
   H+ + NADH + Trans-Dec-2-enoyl-[acyl-carrier protein] → Decanoyl-ACP (n-C10:0ACP) + NAD+  (cytosol)
   Genes: WP_024890068.1

16. 3-oxoacyl-[acyl-carrier-protein] synthase (n-C12:0), EC 2.3.1.86
   Decanoyl-ACP (n-C10:0ACP) + H+ + Malonyl-[acyl-carrier protein] → 3-Oxododecanoyl-[acyl-carrier protein] + Acyl carrier protein + CO2  (cytosol)
   Genes: WP_024889232.1 or WP_024890787.1 or WP_024891106.1 or WP_024891790.1 or WP_043690026.1

17. 3-oxoacyl-[acyl-carrier-protein] reductase (n-C12:0), EC 2.3.1.86
   3-Oxododecanoyl-[acyl-carrier protein] + H+ + NADPH ⇌ (R)-3-Hydroxydodecanoyl-[acyl-carrier protein] + NADP+  (cytosol)
   Genes: WP_024890062.1 or WP_024890661.1 or WP_024891108.1 or WP_024891698.1

18. 3-hydroxyacyl-[acyl-carrier-protein] dehydratase (n-C12:0), EC 4.2.1.59
   (R)-3-Hydroxydodecanoyl-[acyl-carrier protein] → H2O + Trans-Dodec-2-enoyl-[acyl-carrier protein]  (cytosol)
   Genes: WP_024889231.1 or WP_024890691.1 or WP_024891703.1

19. Enoyl-[acyl-carrier-protein] reductase (NADH) (n-C12:0), EC 2.3.1.-
   H+ + NADH + Trans-Dodec-2-enoyl-[acyl-carrier protein] → Dodecanoyl-ACP (n-C12:0ACP) + NAD+  (cytosol)
   Genes: WP_024890068.1

20. 3-oxoacyl-[acyl-carrier-protein] synthase (n-C14:0), EC 2.3.1.86
   Dodecanoyl-ACP (n-C12:0ACP) + H+ + Malonyl-[acyl-carrier protein] → 3-Oxotetradecanoyl-[acyl-carrier protein] + Acyl carrier protein + CO2  (cytosol)
   Genes: WP_024889232.1 or WP_024890787.1 or WP_024891106.1 or WP_024891790.1 or WP_043690026.1

21. 3-oxoacyl-[acyl-carrier-protein] reductase (n-C14:0), EC 2.3.1.86
   3-Oxotetradecanoyl-[acyl-carrier protein] + H+ + NADPH ⇌ (R)-3-Hydroxytetradecanoyl-[acyl-carrier protein] + NADP+  (cytosol)
   Genes: WP_024890062.1 or WP_024890661.1 or WP_024891108.1 or WP_024891698.1

22. 3-hydroxyacyl-[acyl-carrier-protein] dehydratase (n-C14:0), EC 4.2.1.59
   (R)-3-Hydroxytetradecanoyl-[acyl-carrier protein] → H2O + Trans-Tetradec-2-enoyl-[acyl-carrier protein]  (cytosol)
   Genes: WP_024889231.1 or WP_024890691.1 or WP_024891703.1

23. Enoyl-[acyl-carrier-protein] reductase (NADH) (n-C14:0), EC 2.3.1.-
   H+ + NADH + Trans-Tetradec-2-enoyl-[acyl-carrier protein] → Myristoyl-ACP (n-C14:0ACP) + NAD+  (cytosol)
   Genes: WP_024890068.1

24. 3-oxoacyl-[acyl-carrier-protein] synthase (n-C16:0), EC 2.3.1.86
   H+ + Malonyl-[acyl-carrier protein] + Myristoyl-ACP (n-C14:0ACP) → 3-Oxohexadecanoyl-[acyl-carrier protein] + Acyl carrier protein + CO2  (cytosol)
   Genes: WP_024889232.1 or WP_024890787.1 or WP_024891106.1 or WP_024891790.1 or WP_043690026.1

25. 3-oxoacyl-[acyl-carrier-protein] reductase (n-C16:0), EC 2.3.1.86
   3-Oxohexadecanoyl-[acyl-carrier protein] + H+ + NADPH ⇌ R-3-hydroxypalmitoyl-[acyl-carrier protein] + NADP+  (cytosol)
   Genes: WP_024890062.1 or WP_024890661.1 or WP_024891108.1 or WP_024891698.1

26. 3-hydroxyacyl-[acyl-carrier-protein] dehydratase (n-C16:0), EC 4.2.1.59
   R-3-hydroxypalmitoyl-[acyl-carrier protein] → H2O + Trans-Hexadec-2-enoyl-[acyl-carrier protein]  (cytosol)
   Genes: WP_024889231.1 or WP_024890691.1 or WP_024891703.1

27. Enoyl-[acyl-carrier-protein] reductase (NADH) (n-C16:0), EC 1.3.1.9
   H+ + NADH + Trans-Hexadec-2-enoyl-[acyl-carrier protein] → NAD+ + Palmitoyl-ACP (n-C16:0ACP)  (cytosol)
   Genes: WP_024890068.1

28. 3-oxoacyl-[acyl-carrier-protein] synthase (n-C18:0), EC 2.3.1.41
   H+ + Malonyl-[acyl-carrier protein] + Palmitoyl-ACP (n-C16:0ACP) → 3-Oxooctadecanoyl-[acyl-carrier protein] + Acyl carrier protein + CO2  (cytosol)
   Genes: WP_024889232.1 or WP_024890787.1 or WP_024891106.1 or WP_024891790.1 or WP_043690026.1

29. 3-oxoacyl-[acyl-carrier-protein] reductase (n-C18:0), EC 1.1.1.100
   3-Oxooctadecanoyl-[acyl-carrier protein] + H+ + NADPH ⇌ (R)-3-Hydroxyoctadecanoyl-[acyl-carrier protein] + NADP+  (cytosol)
   Genes: WP_024890062.1 or WP_024890661.1 or WP_024891108.1 or WP_024891698.1

30. 3-hydroxyacyl-[acyl-carrier-protein] dehydratase (n-C18:0), EC 4.2.1.61
   (R)-3-Hydroxyoctadecanoyl-[acyl-carrier protein] → H2O + Trans-octadec-2-enoyl-[acyl-carrier protein]  (cytosol)
   Genes: WP_024889231.1 or WP_024890691.1 or WP_024891703.1

31. Enoyl-[acyl-carrier-protein] reductase (NADH) (n-C18:0), EC 1.3.1.9
   H+ + NADH + Trans-octadec-2-enoyl-[acyl-carrier protein] → NAD+ + Octadecanoyl-ACP (n-C18:0ACP)  (cytosol)
   Genes: WP_024890068.1

32. Enoyl-[acyl-carrier-protein] reductase (NADPH) (n-C18:0), EC 1.3.1.10
   H+ + NADPH + Trans-octadec-2-enoyl-[acyl-carrier protein] → NADP+ + Octadecanoyl-ACP (n-C18:0ACP)  (cytosol)
   Genes: WP_024890068.1

33. Acyl-[acyl-carrier-protein] synthetase (n-C14:0), EC 6.2.1.20
   Acyl carrier protein + ATP + Tetradecanoate (n-C14:0) → AMP + Myristoyl-ACP (n-C14:0ACP) + Diphosphate  (cytosol)
   Genes: WP_024889163.1

34. Acyl-[acyl-carrier-protein] synthetase  (n-C14:1), EC 6.2.1.20
   Acyl carrier protein + ATP + Tetradecenoate (n-C14:1) → AMP + Diphosphate + Cis-tetradec-7-enoyl-[acyl-carrier protein] (n-C14:1)  (cytosol)
   Genes: WP_024889163.1

35. 3-oxoacyl-[acyl-carrier-protein] synthase (n-C16:1), EC 2.3.1.41
   H+ + Malonyl-[acyl-carrier protein] + Cis-tetradec-7-enoyl-[acyl-carrier protein] (n-C14:1) → 3-oxo-cis-palm-9-eoyl-[acyl-carrier protein] + Acyl carrier protein + CO2  (cytosol)
   Genes: WP_024889232.1 or WP_024890787.1 or WP_024891106.1 or WP_024891790.1 or WP_043690026.1

36. 3-oxoacyl-[acyl-carrier-protein] reductase (n-C16:1), EC 1.1.1.100
   3-oxo-cis-palm-9-eoyl-[acyl-carrier protein] + H+ + NADPH → (R)-3-hydroxy-cis-palm-9-eoyl-[acyl-carrier protein] + NADP+  (cytosol)
   Genes: WP_024890062.1 or WP_024890661.1 or WP_024891108.1 or WP_024891698.1

37. 3-hydroxyacyl-[acyl-carrier-protein] dehydratase (n-C16:1), EC 4.2.1.61
   (R)-3-hydroxy-cis-palm-9-eoyl-[acyl-carrier protein] → H2O + Trans-3-cis-9-palmitoleoyl-[acyl-carrier protein]  (cytosol)
   Genes: WP_024889231.1 or WP_024890691.1 or WP_024891703.1

38. Enoyl-[acyl-carrier-protein] reductase (NADH) (n-C16:1), EC 1.3.1.9
   H+ + NADH + Trans-3-cis-9-palmitoleoyl-[acyl-carrier protein] → Cis-hexadec-9-enoyl-[acyl-carrier protein] (n-C16:1) + NAD+  (cytosol)
   Genes: WP_024890068.1

39. 3-oxoacyl-[acyl-carrier-protein] synthase (n-C18:1), EC 2.3.1.179
   H+ + Cis-hexadec-9-enoyl-[acyl-carrier protein] (n-C16:1) + Malonyl-[acyl-carrier protein] → 3-oxo-cis-vacc-11-enoyl-[acyl-carrier protein] + Acyl carrier protein + CO2  (cytosol)
   Genes: WP_024889232.1 or WP_024890787.1 or WP_024891106.1 or WP_024891790.1 or WP_043690026.1

40. 3-oxoacyl-[acyl-carrier-protein] reductase (n-C18:1), EC 1.1.1.100
   3-oxo-cis-vacc-11-enoyl-[acyl-carrier protein] + H+ + NADPH → (R)-3-hydroxy-cis-vacc-11-enoyl-[acyl-carrier protein] + NADP+  (cytosol)
   Genes: WP_024890062.1 or WP_024890661.1 or WP_024891108.1 or WP_024891698.1

41. 3-hydroxyacyl-[acyl-carrier-protein] dehydratase (n-C18:1), EC 4.2.1.61
   (R)-3-hydroxy-cis-vacc-11-enoyl-[acyl-carrier protein] → H2O + Trans-3-cis-11-vacceoyl-[acyl-carrier protein]  (cytosol)
   Genes: WP_024889231.1 or WP_024890691.1 or WP_024891703.1

42. Enoyl-[acyl-carrier-protein] reductase (NADH) (n-C18:1), EC 1.3.1.9
   H+ + NADH + Trans-3-cis-11-vacceoyl-[acyl-carrier protein] → NAD+ + Cis-octadec-11-enoyl-[acyl-carrier protein] (n-C18:1)  (cytosol)
   Genes: WP_024890068.1

43. Enoyl-[acyl-carrier-protein] reductase (NADPH) (n-C18:1), EC 1.3.1.10
   H+ + NADPH + Trans-3-cis-11-vacceoyl-[acyl-carrier protein] → NADP+ + Cis-octadec-11-enoyl-[acyl-carrier protein] (n-C18:1)  (cytosol)
   Genes: WP_024890068.1

44. Acyl-[acyl-carrier-protein] synthetase  (n-C16:0), EC 6.2.1.20
   Acyl carrier protein + ATP + Hexadecanoate (n-C16:0) → AMP + Palmitoyl-ACP (n-C16:0ACP) + Diphosphate  (cytosol)
   Genes: WP_024889163.1

45. Acyl-[acyl-carrier-protein] synthetase  (n-C16:1)
   Acyl carrier protein + ATP + Hexadecenoate (n-C16:1) → AMP + Cis-hexadec-9-enoyl-[acyl-carrier protein] (n-C16:1) + Diphosphate  (cytosol)
   Genes: WP_024889163.1

46. Acyl-[acyl-carrier-protein] synthetase  (n-C18:1)
   Acyl carrier protein + ATP + Octadecenoate (n-C18:1) → AMP + Cis-octadec-11-enoyl-[acyl-carrier protein] (n-C18:1) + Diphosphate  (cytosol)
   Genes: WP_024889163.1

47. Acyl-[acyl-carrier-protein] synthetase  (n-C18:0), EC 6.2.1.20
   Acyl carrier protein + ATP + Octadecanoate (n-C18:0) → AMP + Octadecanoyl-ACP (n-C18:0ACP) + Diphosphate  (cytosol)
   Genes: WP_024889163.1

48. Acyl-[acyl-carrier-protein] synthetase  (n-C12:0), EC 6.2.1.
   Acyl carrier protein + ATP + Dodecanoate (n-C12:0) → AMP + Dodecanoyl-ACP (n-C12:0ACP) + Diphosphate  (cytosol)
   Genes: WP_024889163.1

49. Acyl-[acyl-carrier-protein] synthetase  (n-C10:0), EC 6.2.1.20
   Acyl carrier protein + ATP + Decanoate (n-C10:0) → AMP + Decanoyl-ACP (n-C10:0ACP) + Diphosphate  (cytosol)
   Genes: WP_024889163.1

50. Acyl-[acyl-carrier-protein] synthetase  (n-C8:0), EC 6.2.1.
   Acyl carrier protein + ATP + Octanoate (n-C8:0) → AMP + Octanoyl-ACP (n-C8:0ACP) + Diphosphate  (cytosol)
   Genes: WP_024889163.1

51. Enoyl-[acyl-carrier-protein] reductase (NADPH) (n-C16:1), EC 1.3.1.10
   H+ + NADPH + Trans-3-cis-9-palmitoleoyl-[acyl-carrier protein] → Cis-hexadec-9-enoyl-[acyl-carrier protein] (n-C16:1) + NADP+  (cytosol)
   Genes: WP_024890068.1

52. Enoyl-[acyl-carrier-protein] reductase (NADPH) (n-C16:0), EC 1.3.1.10
   H+ + NADPH + Trans-Hexadec-2-enoyl-[acyl-carrier protein] → NADP+ + Palmitoyl-ACP (n-C16:0ACP)  (cytosol)
   Genes: WP_024890068.1

53. Enoyl-[acyl-carrier-protein] reductase (NADPH) (n-C14:0), EC 2.3.1.86
   H+ + NADPH + Trans-Tetradec-2-enoyl-[acyl-carrier protein] → Myristoyl-ACP (n-C14:0ACP) + NADP+  (cytosol)
   Genes: WP_024890068.1

54. Enoyl-[acyl-carrier-protein] reductase (NADPH) (n-C12:0), EC 2.3.1.86
   H+ + NADPH + Trans-Dodec-2-enoyl-[acyl-carrier protein] → Dodecanoyl-ACP (n-C12:0ACP) + NADP+  (cytosol)
   Genes: WP_024890068.1

55. Enoyl-[acyl-carrier-protein] reductase (NADPH) (n-C10:0), EC 2.3.1.86
   H+ + NADPH + Trans-Dec-2-enoyl-[acyl-carrier protein] → Decanoyl-ACP (n-C10:0ACP) + NADP+  (cytosol)
   Genes: WP_024890068.1

56. Trans-2-decenoyl-ACP isomerase
   Trans-Dec-2-enoyl-[acyl-carrier protein] ⇌ Cis-dec-3-enoyl-[acyl-carrier protein] (n-C10:1)  (cytosol)
   Genes: WP_024889231.1 or WP_024891703.1

57. 3-oxoacyl-[acyl-carrier-protein] synthase (n-C12:1), EC 2.3.1.41
   Cis-dec-3-enoyl-[acyl-carrier protein] (n-C10:1) + H+ + Malonyl-[acyl-carrier protein] → 3-oxo-cis-dodec-5-enoyl-[acyl-carrier protein] + Acyl carrier protein + CO2  (cytosol)
   Genes: WP_024889232.1 or WP_024890787.1 or WP_024891106.1 or WP_024891790.1 or WP_043690026.1

58. 3-oxoacyl-[acyl-carrier-protein] reductase (n-C12:1), EC 1.1.1.100
   3-oxo-cis-dodec-5-enoyl-[acyl-carrier protein] + H+ + NADPH → (R)-3-hydroxy-cis-dodec-5-enoyl-[acyl-carrier protein] + NADP+  (cytosol)
   Genes: WP_024890062.1 or WP_024890661.1 or WP_024891108.1 or WP_024891698.1

59. 3-hydroxyacyl-[acyl-carrier-protein] dehydratase (n-C12:1), EC 4.2.1.61
   (R)-3-hydroxy-cis-dodec-5-enoyl-[acyl-carrier protein] → H2O + Trans-3-cis-5-dodecenoyl-[acyl-carrier protein]  (cytosol)
   Genes: WP_024889231.1 or WP_024890691.1 or WP_024891703.1

60. Enoyl-[acyl-carrier-protein] reductase (NADH) (n-C12:1), EC 1.3.1.9
   H+ + NADH + Trans-3-cis-5-dodecenoyl-[acyl-carrier protein] → Cis-dodec-5-enoyl-[acyl-carrier protein] (n-C12:1) + NAD+  (cytosol)
   Genes: WP_024890068.1

61. 3-oxoacyl-[acyl-carrier-protein] synthase (n-C14:1), EC 2.3.1.41
   Cis-dodec-5-enoyl-[acyl-carrier protein] (n-C12:1) + H+ + Malonyl-[acyl-carrier protein] → 3-oxo-cis-myristol-7-eoyl-[acyl-carrier protein] + Acyl carrier protein + CO2  (cytosol)
   Genes: WP_024889232.1 or WP_024890787.1 or WP_024891106.1 or WP_024891790.1 or WP_043690026.1

62. 3-oxoacyl-[acyl-carrier-protein] reductase (n-C14:1), EC 1.1.1.100
   3-oxo-cis-myristol-7-eoyl-[acyl-carrier protein] + H+ + NADPH → (R)-3-hydroxy-cis-myristol-7-eoyl-[acyl-carrier protein] + NADP+  (cytosol)
   Genes: WP_024890062.1 or WP_024890661.1 or WP_024891108.1 or WP_024891698.1

63. 3-hydroxyacyl-[acyl-carrier-protein] dehydratase (n-C14:1), EC 4.2.1.61
   (R)-3-hydroxy-cis-myristol-7-eoyl-[acyl-carrier protein] → H2O + Trans-3-cis-7-myristoleoyl-[acyl-carrier protein]  (cytosol)
   Genes: WP_024889231.1 or WP_024890691.1 or WP_024891703.1

64. Enoyl-[acyl-carrier-protein] reductase (NADH) (n-C14:1), EC 1.3.1.9
   H+ + NADH + Trans-3-cis-7-myristoleoyl-[acyl-carrier protein] → NAD+ + Cis-tetradec-7-enoyl-[acyl-carrier protein] (n-C14:1)  (cytosol)
   Genes: WP_024890068.1

65. Enoyl-[acyl-carrier-protein] reductase (NADPH) (n-C14:1), EC 1.3.1.10
   H+ + NADPH + Trans-3-cis-7-myristoleoyl-[acyl-carrier protein] → NADP+ + Cis-tetradec-7-enoyl-[acyl-carrier protein] (n-C14:1)  (cytosol)
   Genes: WP_024890068.1

66. Enoyl-[acyl-carrier-protein] reductase (NADPH) (n-C12:1), EC 1.3.1.10
   H+ + NADPH + Trans-3-cis-5-dodecenoyl-[acyl-carrier protein] → Cis-dodec-5-enoyl-[acyl-carrier protein] (n-C12:1) + NADP+  (cytosol)
   Genes: WP_024890068.1

67. Enoyl-[acyl-carrier-protein] reductase (NADPH) (n-C8:0), EC 2.3.1.86
   H+ + NADPH + Trans-Oct-2-enoyl-[acyl-carrier protein] → NADP+ + Octanoyl-ACP (n-C8:0ACP)  (cytosol)
   Genes: WP_024890068.1

68. Enoyl-[acyl-carrier-protein] reductase (NADPH) (n-C6:0), EC 2.3.1.86
   H+ + NADPH + Trans-Hex-2-enoyl-[acyl-carrier protein] → Hexanoyl-ACP (n-C6:0ACP) + NADP+  (cytosol)
   Genes: WP_024890068.1

69. Enoyl-[acyl-carrier-protein] reductase (NADPH) (n-C4:0), EC 2.3.1.86
   But-2-enoyl-[acyl-carrier protein] + H+ + NADPH → Butyryl-ACP (n-C4:0ACP) + NADP+  (cytosol)
   Genes: WP_024890068.1

70. D-alanine-D-alanine ligase (reversible), EC 6.3.2.4
   2 D-Alanine + ATP ⇌ ADP + D-Alanyl-D-alanine + H+ + Phosphate  (cytosol)
   Genes: WP_024889443.1

71. UDP-N-acetylmuramoyl-L-alanyl-D-glutamyl-meso-2,6-diaminopimeloyl-D-alanyl-D-alanine synthetase, EC 6.3.2.10
   D-Alanyl-D-alanine + ATP + UDP-N-acetylmuramoyl-L-alanyl-D-gamma-glutamyl-meso-2,6-diaminopimelate → ADP + H+ + Phosphate + UDP-N-acetylmuramoyl-L-alanyl-D-glutamyl-meso-2,6-diaminopimeloyl-D-alanyl-D-alanine  (cytosol)
   Genes: WP_043689243.1

72. Phospho-N-acetylmuramoyl-pentapeptide-transferase (meso-2,6-diaminopimelate), EC 2.7.8.13
   Undecaprenyl phosphate + UDP-N-acetylmuramoyl-L-alanyl-D-glutamyl-meso-2,6-diaminopimeloyl-D-alanyl-D-alanine → Undecaprenyl-diphospho-N-acetylmuramoyl-L-alanyl-D-glutamyl-meso-2,6-diaminopimeloyl-D-alanyl-D-alanine + UMP  (cytosol)
   Genes: WP_024889440.1

73. UDP-N-acetylglucosamine-N-acetylmuramyl-(pentapeptide)pyrophosphoryl-undecaprenol N-acetylglucosamine transferase, EC 2.4.1.227
   UDP-N-acetyl-D-glucosamine + Undecaprenyl-diphospho-N-acetylmuramoyl-L-alanyl-D-glutamyl-meso-2,6-diaminopimeloyl-D-alanyl-D-alanine → H+ + Undecaprenyl-diphospho-N-acetylmuramoyl-(N-acetylglucosamine)-L-ala-D-glu-meso-2,6-diaminopimeloyl-D-ala-D-ala + UDP  (cytosol)
   Genes: WP_081770024.1

74. Fatty-acid-CoA ligase (decanoate transport via vectoral Co-A coupling)
   ATP [cytosol] + CoA [cytosol] + Decanoate (n-C10:0) [periplasm] + H+ [periplasm] → AMP [cytosol] + Decanoyl-CoA (n-C10:0CoA) [cytosol] + H+ [cytosol] + Diphosphate [cytosol]
   Genes: WP_024890360.1 or WP_024890575.1

75. Fatty-acid-CoA thioesterase (decanoate), EC 3.1.2.2
   Decanoyl-CoA (n-C10:0CoA) + H2O → CoA + Decanoate (n-C10:0) + H+  (cytosol)
   Genes: WP_024890883.1

76. Fatty-acid-CoA ligase (dodecanoate transport via vectoral Co-A coupling)
   ATP [cytosol] + CoA [cytosol] + Dodecanoate (n-C12:0) [periplasm] + H+ [periplasm] → AMP [cytosol] + Dodecanoyl-CoA (n-C12:0CoA) [cytosol] + H+ [cytosol] + Diphosphate [cytosol]
   Genes: WP_024890360.1 or WP_024890575.1

77. Fatty-acid-CoA thioesterase (dodecanoate), EC 3.1.2.2
   Dodecanoyl-CoA (n-C12:0CoA) + H2O → CoA + Dodecanoate (n-C12:0) + H+  (cytosol)
   Genes: WP_024890883.1

78. Fatty-acid-CoA ligase (tetradecanoate transport via vectoral Co-A coupling)
   ATP [cytosol] + CoA [cytosol] + H+ [periplasm] + Tetradecanoate (n-C14:0) [periplasm] → AMP [cytosol] + H+ [cytosol] + Diphosphate [cytosol] + Tetradecanoyl-CoA (n-C14:0CoA) [cytosol]
   Genes: WP_024890360.1 or WP_024890575.1

79. Fatty-acid-CoA thioesterase (tetradecanoate), EC 3.1.2.2
   H2O + Tetradecanoyl-CoA (n-C14:0CoA) → CoA + H+ + Tetradecanoate (n-C14:0)  (cytosol)
   Genes: WP_024889167.1 or WP_024890883.1

80. Fatty-acid-CoA ligase (tetradecenoate transport via vectoral Co-A coupling)
   ATP [cytosol] + CoA [cytosol] + H+ [periplasm] + Tetradecenoate (n-C14:1) [periplasm] → AMP [cytosol] + H+ [cytosol] + Diphosphate [cytosol] + Tetradecenoyl-CoA (n-C14:1CoA) [cytosol]
   Genes: WP_024890360.1 or WP_024890575.1

81. Fatty-acid-CoA thioesterase (tetradecenoate)
   H2O + Tetradecenoyl-CoA (n-C14:1CoA) → CoA + H+ + Tetradecenoate (n-C14:1)  (cytosol)
   Genes: WP_024890883.1

82. Fatty-acid-CoA ligase (hexadecanoate transport via vectoral Co-A coupling)
   ATP [cytosol] + CoA [cytosol] + H+ [periplasm] + Hexadecanoate (n-C16:0) [periplasm] → AMP [cytosol] + H+ [cytosol] + Palmitoyl-CoA (n-C16:0CoA) [cytosol] + Diphosphate [cytosol]
   Genes: WP_024890360.1 or WP_024890575.1

83. Fatty-acid-CoA thioesterase (hexadecanoate), EC 3.1.2.22
   H2O + Palmitoyl-CoA (n-C16:0CoA) → CoA + H+ + Hexadecanoate (n-C16:0)  (cytosol)
   Genes: WP_024889167.1 or WP_024890883.1

84. Fatty-acid-CoA ligase (hexadecenoate transport via vectoral Co-A coupling)
   ATP [cytosol] + CoA [cytosol] + H+ [periplasm] + Hexadecenoate (n-C16:1) [periplasm] → AMP [cytosol] + H+ [cytosol] + Hexadecenoyl-CoA (n-C16:1CoA) [cytosol] + Diphosphate [cytosol]
   Genes: WP_024890360.1 or WP_024890575.1

85. Fatty-acid-CoA thioesterase (hexadecenoate)
   H2O + Hexadecenoyl-CoA (n-C16:1CoA) → CoA + H+ + Hexadecenoate (n-C16:1)  (cytosol)
   Genes: WP_024889167.1 or WP_024890883.1

86. Fatty-acid-CoA ligase (octadecanoate transport via vectoral Co-A coupling)
   ATP [cytosol] + CoA [cytosol] + H+ [periplasm] + Octadecanoate (n-C18:0) [periplasm] → AMP [cytosol] + H+ [cytosol] + Diphosphate [cytosol] + Stearoyl-CoA (n-C18:0CoA) [cytosol]
   Genes: WP_024890360.1 or WP_024890575.1

87. Fatty-acid-CoA thioesterase (octadecanoate), EC 3.1.2.2
   H2O + Stearoyl-CoA (n-C18:0CoA) → CoA + H+ + Octadecanoate (n-C18:0)  (cytosol)
   Genes: WP_024890883.1

88. Fatty-acid-CoA ligase (octadecenoate transport via vectoral Co-A coupling)
   ATP [cytosol] + CoA [cytosol] + H+ [periplasm] + Octadecenoate (n-C18:1) [periplasm] → AMP [cytosol] + H+ [cytosol] + Octadecenoyl-CoA (n-C18:1CoA) [cytosol] + Diphosphate [cytosol]
   Genes: WP_024890360.1 or WP_024890575.1

89. Fatty-acid-CoA thioesterase (octadecenoate)
   H2O + Octadecenoyl-CoA (n-C18:1CoA) → CoA + H+ + Octadecenoate (n-C18:1)  (cytosol)
   Genes: WP_024890883.1

90. Fatty-acid-CoA ligase (hexanoate transport via vectoral Co-A coupling)
   ATP [cytosol] + CoA [cytosol] + H+ [periplasm] + Hexanoate (n-C6:0) [periplasm] → AMP [cytosol] + H+ [cytosol] + Hexanoyl-CoA (n-C6:0CoA) [cytosol] + Diphosphate [cytosol]
   Genes: WP_024890360.1 or WP_024890575.1

91. Fatty-acid-CoA thioesterase (hexanoate)
   H2O + Hexanoyl-CoA (n-C6:0CoA) → CoA + H+ + Hexanoate (n-C6:0)  (cytosol)
   Genes: WP_024890883.1

92. Fatty-acid-CoA ligase (octanoate transport via vectoral Co-A coupling)
   ATP [cytosol] + CoA [cytosol] + H+ [periplasm] + Octanoate (n-C8:0) [periplasm] → AMP [cytosol] + H+ [cytosol] + Octanoyl-CoA (n-C8:0CoA) [cytosol] + Diphosphate [cytosol]
   Genes: WP_024890360.1 or WP_024890575.1

93. Fatty-acid-CoA thioesterase (octanoate)
   H2O + Octanoyl-CoA (n-C8:0CoA) → CoA + H+ + Octanoate (n-C8:0)  (cytosol)
   Genes: WP_024890883.1

94. Glucosamine-1-phosphate N-acetyltransferase, EC 2.3.1.157
   Acetyl-CoA + D-Glucosamine 1-phosphate → N-Acetyl-D-glucosamine 1-phosphate + CoA + H+  (cytosol)
   Genes: WP_024889118.1

95. UDP-N-acetylglucosamine diphosphorylase, EC 2.7.7.23
   N-Acetyl-D-glucosamine 1-phosphate + H+ + UTP → Diphosphate + UDP-N-acetyl-D-glucosamine  (cytosol)
   Genes: WP_024889118.1

96. UDP-N-acetylglucosamine 1-carboxyvinyltransferase, EC 2.5.1.7
   Phosphoenolpyruvate + UDP-N-acetyl-D-glucosamine → Phosphate + UDP-N-acetyl-3-O-(1-carboxyvinyl)-D-glucosamine  (cytosol)
   Genes: WP_024889741.1

97. UDP-N-acetylenolpyruvoylglucosamine reductase, EC 1.3.1.98
   H+ + NADPH + UDP-N-acetyl-3-O-(1-carboxyvinyl)-D-glucosamine → NADP+ + UDP-N-acetylmuramate  (cytosol)
   Genes: WP_081770107.1

98. UDP-N-acetylmuramoyl-L-alanine synthetase, EC 6.3.2.8
   L-Alanine + ATP + UDP-N-acetylmuramate → ADP + H+ + Phosphate + UDP-N-acetylmuramoyl-L-alanine  (cytosol)
   Genes: WP_024889442.1

99. UDP-N-acetylmuramoyl-L-alanyl-D-glutamate synthetase, EC 6.3.2.9
   ATP + D-Glutamate + UDP-N-acetylmuramoyl-L-alanine → ADP + H+ + Phosphate + UDP-N-acetylmuramoyl-L-alanyl-D-glutamate  (cytosol)
   Genes: WP_024890952.1

100. UDP-N-acetylmuramoyl-L-alanyl-D-glutamyl-meso-2,6-diaminopimelate synthetase, EC 6.3.2.13
   Meso-2,6-Diaminoheptanedioate + ATP + UDP-N-acetylmuramoyl-L-alanyl-D-glutamate → ADP + H+ + Phosphate + UDP-N-acetylmuramoyl-L-alanyl-D-gamma-glutamyl-meso-2,6-diaminopimelate  (cytosol)
   Genes: WP_043689241.1

101. Alpha-D-glucose cytidylyltransferase, EC 2.7.7.33
   CTP + D-Glucose 1-phosphate + H+ ⇌ Diphosphate + CDP-glucose  (cytosol)

102. CDP glucose 4 6 dehydratase, EC 4.2.1.45
   CDP-glucose → H2O + CDP-4-dehydro-6-deoxy-D-glucose  (cytosol)

103. CDP 4 dehydro 6 deoxyglucose reductase
   H+ + NADH + CDP-4-dehydro-6-deoxy-D-glucose → H2O + NAD+ + CDP-4-dehydro-3-6-dideoxy-D-glucose  (cytosol)

104. CDP abequose synthase
   H+ + NADH + CDP-4-dehydro-3-6-dideoxy-D-glucose → NAD+ + CDP-abequose  (cytosol)

105. Abequosyl transferase
   CDP-abequose + Undecaprenyl diphosphate galactose-rhamnose-mannose → CDP + H+ + Undecaprenyl diphosphate galactose-rhamnose-mannose-abequose  (cytosol)

106. O-antigen Acetyl-Transferase
   Acetyl-CoA + Undecaprenyl diphosphate galactose-rhamnose-mannose-abequose → CoA + Undecaprenyl diphosphate galactose-rhamnose-mannose-abequose-acetyl  (cytosol)

107. Glucose-1-phosphate thymidylyltransferase, EC 2.7.7.24
   DTTP + D-Glucose 1-phosphate + H+ → DTDPglucose + Diphosphate  (cytosol)
   Genes: WP_024891507.1 or WP_081770200.1

108. DTDPglucose 4,6-dehydratase, EC 4.2.1.46
   DTDPglucose → DTDP-4-dehydro-6-deoxy-D-glucose + H2O  (cytosol)
   Genes: WP_024891508.1 or WP_024891515.1 or WP_081770124.1

109. DTDP-4-dehydrorhamnose 3,5-epimerase, EC 5.1.3.13
   DTDP-4-dehydro-6-deoxy-D-glucose → DTDP-4-dehydro-6-deoxy-L-mannose  (cytosol)
   Genes: WP_024891506.1

110. DTDP-4-dehydrorhamnose reductase, EC 1.1.1.133
   DTDP-4-dehydro-6-deoxy-L-mannose + H+ + NADPH → DTDP-L-rhamnose + NADP+  (cytosol)
   Genes: WP_024891066.1 or WP_024891505.1

111. Rhamnosyl transferase
   DTDP-L-rhamnose + Undecaprenyl diphosphate galactose → DTDP + H+ + Undecaprenyl diphosphate galactose-rhamnose  (cytosol)

112. Mannosyl transferase
   GDP-D-mannose + Undecaprenyl diphosphate galactose-rhamnose → GDP + H+ + Undecaprenyl diphosphate galactose-rhamnose-mannose  (cytosol)

113. UTP-glucose-1-phosphate uridylyltransferase (irreversible), EC 2.7.7.9
   D-Glucose 1-phosphate + H+ + UTP → Diphosphate + UDPglucose  (cytosol)
   Genes: WP_024890203.1

114. UDPglucose 6-dehydrogenase, EC 1.1.1.22
   H2O + 2 NAD+ + UDPglucose → 3 H+ + 2 NADH + UDP-D-glucuronate  (cytosol)
   Genes: WP_024889492.1 or WP_024891502.1

115. Glutamine-fructose-6-phosphate transaminase, EC 2.6.1.16
   D-Fructose 6-phosphate + L-Glutamine → D-Glucosamine 6-phosphate + L-Glutamate  (cytosol)
   Genes: WP_024889132.1 or WP_043688979.1

116. Phosphoglucosamine mutase, EC 5.4.2.10
   D-Glucosamine 1-phosphate ⇌ D-Glucosamine 6-phosphate  (cytosol)
   Genes: WP_024890823.1

117. Glutamate racemase, EC 5.1.1.3
   D-Glutamate ⇌ L-Glutamate  (cytosol)

118. Myo-inositol 1-phosphatase, EC 3.1.3.25
   H2O + 1D-myo-Inositol 1-phosphate → Myo-Inositol + Phosphate  (cytosol)

119. Undecaprenyl-diphosphatase
   H2O + Undecaprenyl diphosphate → H+ + Phosphate + Undecaprenyl phosphate  (cytosol)
   Genes: WP_024889849.1 or WP_024892019.1

120. Undecaprenol-phosphate galactosephosphotransferase
   2 H+ + Undecaprenyl phosphate + UDPgalactose → UMP + Undecaprenyl diphosphate galactose  (cytosol)

121. GDP-mannose phyrophosphatase, EC 3.6.1.21
   GDP-D-mannose + H2O → GMP + 2 H+ + D-Mannose 1-phosphate  (cytosol)

122. Mannose-1-phosphate guanylyltransferase (GDP), EC 2.7.7.22
   GDP + H+ + D-Mannose 1-phosphate → GDP-D-mannose + Phosphate  (cytosol)
   Genes: WP_024889749.1 or WP_043689330.1

Genes: WP_024889231.1, WP_024890691.1, WP_024891703.1, WP_024890062.1, WP_024890661.1, WP_024891108.1, WP_024891698.1, WP_024889232.1, WP_024890787.1, WP_024891106.1, WP_024891790.1, WP_043690026.1, WP_024889163.1, WP_024889443.1, WP_024890068.1, WP_024890883.1, WP_024889167.1, WP_024890360.1, WP_024890575.1, WP_024889118.1, WP_024891507.1, WP_081770200.1, WP_024890203.1, WP_024889132.1, WP_043688979.1, WP_024889749.1, WP_043689330.1, WP_024889440.1, WP_024890823.1, WP_024891506.1, WP_024891066.1, WP_024891505.1, WP_024891508.1, WP_024891515.1, WP_081770124.1, WP_043689241.1, WP_024889741.1, WP_081770024.1, WP_024890952.1, WP_024889442.1, WP_081770107.1, WP_024889849.1, WP_024892019.1, WP_024889492.1, WP_024891502.1, WP_043689243.1

Subsystem: Cell Envelope Biosynthesis